# Cell division > peroxisome de novo formation > membrane anchor component PEX3

Organism: Spirodela polyrhiza
Source: MapMan bin assignment (MapMan store resource 545)

Genes assigned to this bin (1):
- spipo14g0039400

Identifier: 13.7.2
Parent bin: Cell division > peroxisome de novo formation
